Heme O biosynthesis in Arsenicitalea aurantiaca

Class: Porphyrin-containing compound metabolism. Proteins placed by automatic annotation (unreviewed entries).

Sub-pathway: heme O from protoheme
Step 1 of 1: heme o synthase (EC 2.5.1.141). Genes: ctaB (EMQ25_09930, A0A433XC16)
  heme b + (2E,6E)-farnesyl diphosphate + H2O = Fe(II)-heme o + diphosphate [RHEA:28070]
